Sulfur relay system - Candidatus Annandia adelgestsuga
KEGG pathway aade04122
Organism: Candidatus Annandia adelgestsuga (Prokaryotes > Bacteria > Enterobacteria > Annandia)
Genes are placed on KEGG's reference pathway by orthology. The organism may not use every step.
Only part of this genome's gene assignments is listed here.
Class: Genetic Information Processing > Folding, sorting and degradation

[Genes]
  mnmA (C3B56_00280): tRNA-uridine 2-sulfurtransferase [K00566; EC 2.8.1.13]
  iscS (C3B56_00247): cysteine desulfurase [K04487; EC 2.8.1.7]
